One subsystem of Path2Models BMID000000141455, a genome-scale metabolic model of Apis mellifera: 5 reactions and 12 genes.
The model assigns no subsystems; reactions are grouped by the KEGG pathway of their KEGG reaction, so a group may be only a fragment of its pathway. Arrows are two-way because the pipeline did not curate directions.

1. Glutathione: 15-HPETE oxidoreductase, EC 1.11.1.9
   15(S)-HPETE(1-) + 2 glutathione ⇌ glutathione disulfide(2-) + H2O + 15(S)-HETE(1-)  (intracellular)
   Genes: Gtpx1 or LOC726269

2. Glutathione: 5-HPETE oxidoreductase, EC 1.11.1.9
   2 glutathione + 5(S)-HPTE ⇌ glutathione disulfide(2-) + H2O + 5-hydroxy-6E,8Z,11Z,14Z-icosatetraenoate  (intracellular)
   Genes: Gtpx1 or LOC726269

3. Phosphatidylcholine 2-acylhydrolase, EC 3.1.1.4
   arachidonate + 1-acylglycerophosphocholine ⇌ a 1,2-diacyl-sn-glycero-3-phosphocholine + H2O  (intracellular)
   Genes: LOC100577717 or LOC409277 or GXIVsPLA2 or iPLA2-VIA or LOC552242 or LOC724436

4. (5-Glutamyl)-peptide:amino-acid 5-glutamyltransferase, EC 2.3.2.2
   H(+) + an L-amino acid + leukotriene C4 ⇌ 5-L-glutamyl amino acid + leukotriene D4  (intracellular)
   Genes: LOC410096 or LOC726158

5. (5Z,13E)-(15S)-9alpha,11alpha-epidioxy-15-hydroxyprosta-5,13- dienoate E-isomerase, EC 5.3.99.3
   prostaglandin H2(1-) ⇌ prostaglandin E2  (intracellular)
   Genes: p23 or Su(P)

Genes: Gtpx1, LOC726269, LOC100577717, LOC409277, GXIVsPLA2, iPLA2-VIA, LOC552242, LOC724436, LOC410096, LOC726158, p23, Su(P)

Subsystem: Arachidonic acid metabolism